# Degradation of flavonoids - Prauserella marina
KEGG pathway pmad00946
Organism: Prauserella marina (Prokaryotes > Bacteria > Actinomycetota > Prauserella)
Derived from the reference map by orthology, which does not show that the pathway is active here.
Class: Metabolism > Biosynthesis of other secondary metabolites

Flavonoids are polyphenolic compounds with the C6-C3-C6 skeleton structure. Natural flavonoids, including their O-glycoside and C-glycoside forms, are synthesized as plant secondary metabolites and thus ubiquitously found in foods of plant origin. Because of the potential health benefits of dietary flavonoids, there has been much interest in characterizing the involvement of gut microbiome and identifying key metabolites and their interactions. For example, equol metabolized from soy products is known to have estrogenic activity.

## Reactions
- Daidzin => Daidzein. Daidzin + H2O <=> Daidzein + beta-D-Glucose (R13051, EC 3.2.1.21). Catalysed by beta-glucosidase: BAY61_17360.
- Genistin => Genistein. Genistin + H2O <=> Genistein + beta-D-Glucose (R13052, EC 3.2.1.21). Catalysed by beta-glucosidase: BAY61_17360.
- Isoquercitrin => Quercetin. Isoquercitrin + H2O <=> Quercetin + beta-D-Glucose (R13065, EC 3.2.1.21). Catalysed by beta-glucosidase: BAY61_17360.
- Naringenin 7-O-beta-D-glucoside => Naringenin. Naringenin 7-O-beta-D-glucoside + H2O <=> Naringenin + beta-D-Glucose (R13081, EC 3.2.1.21). Catalysed by beta-glucosidase: BAY61_17360.
